Lipoprotein biosynthesis (signal peptide cleavage) in Marinomonas spartinae

Class: Protein modification. Proteins placed by automatic annotation (unreviewed entries).

Other members. Genes: lspA (MSP8886_03951, A0A1A8TU36)
